# Inositol phosphate metabolism - Bifidobacterium choerinum
KEGG pathway bcho00562
Organism: Bifidobacterium choerinum (Prokaryotes > Bacteria > Actinomycetota > Bifidobacterium)
Projected from a reference pathway through KEGG orthologs, so not all of it need apply to this organism.
Class: Metabolism > Carbohydrate metabolism

Reactions:
  Glycerone phosphate => D-Glyceraldehyde 3-phosphate. D-Glyceraldehyde 3-phosphate <=> Glycerone phosphate (R01015, EC 5.3.1.1). Catalysed by triosephosphate isomerase (TIM): BcFMB_07105.
  D-Glucose 6-phosphate <=> 1D-myo-Inositol 3-phosphate (R07324, EC 5.5.1.4). Catalysed by myo-inositol-1-phosphate synthase: BcFMB_03440.
